One subsystem of Path2Models BMID000000141771, a genome-scale metabolic model of Ashbya gossypii (strain ATCC 10895 / CBS 109.51 / FGSC 9923 / NRRL Y-1056): 1 reaction and 1 gene.
The model assigns no subsystems; reactions are grouped by the KEGG pathway of their KEGG reaction, so a group may be only a fragment of its pathway. Arrows are two-way because the pipeline did not curate directions.

1. delta2-isopentenyl-diphosphate:tRNA isopentenyltransferase, EC 2.5.1.75, 2.5.1.8
   Dimethylallyl diphosphate + polynucleotide ⇌ diphosphate(3-) + tRNA containing 6-isopentenyladenosine  (intracellular)
   Genes: MOD5
   KEGG R01122

Subsystem: Zeatin biosynthesis